L-lysine biosynthesis via DAP pathway in Cryobacterium mannosilyticum

Class: Amino-acid biosynthesis. Proteins placed by automatic annotation (unreviewed entries).

Sub-pathway: (S)-tetrahydrodipicolinate from L-aspartate
Step 1 of 4: aspartate kinase (EC 2.7.2.4). Genes: E3O32_05690 (A0A4R8WB21)
  L-aspartate + ATP = 4-phospho-L-aspartate + ADP [RHEA:23776]
Step 2 of 4: aspartate-semialdehyde dehydrogenase (EC 1.2.1.11). Genes: asd (E3O32_05685, A0A4V3IDB3)
  L-aspartate 4-semialdehyde + phosphate + NADP(+) = 4-phospho-L-aspartate + NADPH + H(+) [RHEA:24284]
Step 3 of 4: 4-hydroxy-tetrahydrodipicolinate synthase (EC 4.3.3.7). Genes: dapA (E3O32_14285, A0A4R8W1S5), dapA (E3O32_16725, A0A4R8W2Y3)
  L-aspartate 4-semialdehyde + pyruvate = (2S,4S)-4-hydroxy-2,3,4,5-tetrahydrodipicolinate + H2O + H(+) [RHEA:34171]

Sub-pathway: LL-2,6-diaminopimelate from (S)-tetrahydrodipicolinate (succinylase route)
Step 1 of 3: 2,3,4,5-tetrahydropyridine-2,6-dicarboxylate N-succinyltransferase (EC 2.3.1.117). Genes: dapD (E3O32_14915, A0A4R8W4E7)
  (S)-2,3,4,5-tetrahydrodipicolinate + succinyl-CoA + H2O = (S)-2-succinylamino-6-oxoheptanedioate + CoA [RHEA:17325]

Sub-pathway: DL-2,6-diaminopimelate from LL-2,6-diaminopimelate
Step 1 of 1: diaminopimelate epimerase (EC 5.1.1.7). Genes: dapF (E3O32_14340, A0A4R8W5N1)
  (2S,6S)-2,6-diaminopimelate = meso-2,6-diaminopimelate [RHEA:15393]

Sub-pathway: L-lysine from DL-2,6-diaminopimelate
Step 1 of 1: diaminopimelate decarboxylase (EC 4.1.1.20). Genes: lysA (E3O32_15795, A0A4R8W3C1)
  meso-2,6-diaminopimelate + H(+) = L-lysine + CO2 [RHEA:15101]
